Organism: Solanum tuberosum
Source: MapMan bin assignment (Mercator4 v7, UniTato)

Genes assigned to this bin (1):
- Soltu.DM.08G028070

MapMan bin: 22 > 5 > 2 > 2
Identifier: 22.5.2.2
Parent bin: Vesicle trafficking > clathrin coated vesicle machinery > AP-1 trans-Golgi network cargo adaptor complex
